Organism: Mycolicibacterium hodleri. Proteins placed by automatic annotation (unreviewed entries).

Sub-pathway: phenylpyruvate from prephenate
Step 1 of 1: prephenate dehydratase (EC 4.2.1.51). Genes: pheA (EAH80_25995, A0A502DZV7), pheA (D8S82_19980, A0A544VY25)
  prephenate + H(+) = 3-phenylpyruvate + CO2 + H2O [RHEA:21648]

Pathway: L-phenylalanine biosynthesis (amino-acid biosynthesis) in Mycolicibacterium hodleri.
